Peptidoglycan biosynthesis in Hydrogenophaga pseudoflava

Class: Cell wall biogenesis. Proteins placed by automatic annotation (unreviewed entries).

Member: D-alanine--D-alanine ligase (EC 6.3.2.4). Genes: ddlB (HPF_04050, A0A4P6WST7)
  2 D-alanine + ATP = D-alanyl-D-alanine + ADP + phosphate + H(+) [RHEA:11224]
Member: UDP-N-acetylmuramate dehydrogenase (EC 1.3.1.98). Genes: murB (HPF_07280, A0A4P6WY15)
  UDP-N-acetyl-alpha-D-muramate + NADP(+) = UDP-N-acetyl-3-O-(1-carboxyvinyl)-alpha-D-glucosamine + NADPH + H(+) [RHEA:12248]
Member: glutamate racemase (EC 5.1.1.3). Genes: yrpC (HPF_15030, A0A4P6WY47)
  L-glutamate = D-glutamate [RHEA:12813]
Member: UDP-N-acetylmuramoyl-L-alanine--D-glutamate ligase (EC 6.3.2.9). Genes: murD (HPF_04030, A0A4P6WXC6)
  UDP-N-acetyl-alpha-D-muramoyl-L-alanine + D-glutamate + ATP = UDP-N-acetyl-alpha-D-muramoyl-L-alanyl-D-glutamate + ADP + phosphate + H(+) [RHEA:16429]
Member: UDP-N-acetylglucosamine 1-carboxyvinyltransferase (EC 2.5.1.7). Genes: murA (HPF_19710, A0A4P6X5T8)
  phosphoenolpyruvate + UDP-N-acetyl-alpha-D-glucosamine = UDP-N-acetyl-3-O-(1-carboxyvinyl)-alpha-D-glucosamine + phosphate [RHEA:18681]
Member: UDP-N-acetylmuramate--L-alanine ligase (EC 6.3.2.8). Genes: murC (HPF_04045, A0A4P6WZJ0)
  UDP-N-acetyl-alpha-D-muramate + L-alanine + ATP = UDP-N-acetyl-alpha-D-muramoyl-L-alanine + ADP + phosphate + H(+) [RHEA:23372]
Member: UDP-N-acetylmuramoyl-L-alanyl-D-glutamate--2,6-diaminopimelate ligase (EC 6.3.2.13). Genes: murE (HPF_04015, A0A4P6WWZ6)
  UDP-N-acetyl-alpha-D-muramoyl-L-alanyl-D-glutamate + meso-2,6-diaminopimelate + ATP = UDP-N-acetyl-alpha-D-muramoyl-L-alanyl-gamma-D-glutamyl-meso-2,6-diaminopimelate + ADP + phosphate + H(+) [RHEA:23676]
Member: peptidoglycan glycosyltransferase (EC 2.4.99.28). Genes: mrcA1 (HPF_08675, A0A4P6WW30), ftsW (HPF_04035, A0A4P6WWG5), mrdB (HPF_04115, A0A4P6WX12), pbpG1 (HPF_04095, A0A4P6WZJ8), pbpG3 (HPF_22150, A0A4P6X629), mrcA2 (HPF_19825, A0A4P6X820)
  [GlcNAc-(1->4)-Mur2Ac(oyl-L-Ala-gamma-D-Glu-L-Lys-D-Ala-D-Ala)](n)-di-trans,octa-cis-undecaprenyl diphosphate + beta-D-GlcNAc-(1->4)-Mur2Ac(oyl-L-Ala-gamma-D-Glu-L-Lys-D-Ala-D-Ala)-di-trans,octa-cis-undecaprenyl diphosphate = [GlcNAc-(1->4)-Mur2Ac(oyl-L-Ala-gamma-D-Glu-L-Lys-D-Ala-D-Ala)](n+1)-di-trans,octa-cis-undecaprenyl diphosphate + di-trans,octa-cis-undecaprenyl diphosphate + H(+) [RHEA:23708]
Member: UDP-N-acetylmuramoyl-tripeptide--D-alanyl-D-alanine ligase (EC 6.3.2.10). Genes: murF (HPF_04020, A0A4P6WWJ7)
  D-alanyl-D-alanine + UDP-N-acetyl-alpha-D-muramoyl-L-alanyl-gamma-D-glutamyl-meso-2,6-diaminopimelate + ATP = UDP-N-acetyl-alpha-D-muramoyl-L-alanyl-gamma-D-glutamyl-meso-2,6-diaminopimeloyl-D-alanyl-D-alanine + ADP + phosphate + H(+) [RHEA:28374]
Member: phospho-N-acetylmuramoyl-pentapeptide-transferase (EC 2.7.8.13). Genes: mraY (HPF_04025, A0A4P6WTS7)
  UDP-N-acetyl-alpha-D-muramoyl-L-alanyl-gamma-D-glutamyl-meso-2,6-diaminopimeloyl-D-alanyl-D-alanine + di-trans,octa-cis-undecaprenyl phosphate = di-trans,octa-cis-undecaprenyl diphospho-N-acetyl-alpha-D-muramoyl-L-alanyl-D-glutamyl-meso-2,6-diaminopimeloyl-D-alanyl-D-alanine + UMP [RHEA:28386]
Member: undecaprenyldiphospho-muramoylpentapeptide beta-N-acetylglucosaminyltransferase (EC 2.4.1.227). Genes: murG (HPF_04040, A0A4P6WU03)
  di-trans,octa-cis-undecaprenyl diphospho-N-acetyl-alpha-D-muramoyl-L-alanyl-D-glutamyl-meso-2,6-diaminopimeloyl-D-alanyl-D-alanine + UDP-N-acetyl-alpha-D-glucosamine = di-trans,octa-cis-undecaprenyl diphospho-[N-acetyl-alpha-D-glucosaminyl-(1->4)]-N-acetyl-alpha-D-muramoyl-L-alanyl-D-glutamyl-meso-2,6-diaminopimeloyl-D-alanyl-D-alanine + UDP + H(+) [RHEA:31227]
Other members. Genes: dacC (HPF_02010, A0A4P6WSS5), murJ (HPF_07105, A0A4P6WYG2), spoVD (HPF_01545, A0A4P6WYH5), penA (HPF_04010, A0A4P6X015), HPF_13750 (A0A4P6X147), HPF_16065 (A0A4P6X3T4)
